Organism: Elysia chlorotica. Proteins placed by automatic annotation (unreviewed entries).

Other members. Genes: EGW08_021705 (A0A3S0ZM19)

Pathway: L-arginine biosynthesis (amino-acid biosynthesis) in Elysia chlorotica.
